Siroheme biosynthesis in Thermodesulfatator indicus DSM 15286

Class: Porphyrin-containing compound metabolism. Proteins placed by automatic annotation (unreviewed entries).

Sub-pathway: sirohydrochlorin from precorrin-2
Step 1 of 1: precorrin-2 dehydrogenase (EC 1.3.1.76). Genes: Thein_0177 (F8A9C1)
  precorrin-2 + NAD(+) = sirohydrochlorin + NADH + 2 H(+) [RHEA:15613]
